Organism: Triticum dicoccoides
Source: MapMan bin assignment (PLAZA 5.0)

Genes assigned to this bin (5):
- LOC119302378 (cytochrome b-c1 complex subunit 6-like)
- LOC119308209 (cytochrome b-c1 complex subunit 6-like)
- TRIDC4AG033260
- LOC119324679 (cytochrome b-c1 complex subunit 6-like)
- LOC119295415 (cytochrome b-c1 complex subunit 6-like)

MapMan bin: Cellular respiration > oxidative phosphorylation > cytochrome c reductase complex > component QCR6
Identifier: 2.4.3.5
Parent bin: Cellular respiration > oxidative phosphorylation > cytochrome c reductase complex
